EMBL GEMs Nitratifractor salsuginis DSM 16511: Murein Biosynthesis
Organism: Nitratifractor salsuginis DSM 16511
11 reactions and 4 genes.
The model file names no subsystems; reactions are grouped by the subsystem or pathway that their identifiers have in BiGG, VMH, KEGG or MetaCyc, so a group may be only a fragment of its pathway.

1. Murein D,D-carboxypeptidase (murein5p3p) (periplasm), EC 3.4.16.4
   H2O + Two linked disacharide pentapeptide and tripeptide murein units (uncrosslinked, middle of chain) => D-Alanine + Two linked disacharide tetrapeptide and tripeptide murein units (uncrosslinked, middle of chain)  (periplasm)
   Genes: WP_013554937.1

2. Murein polymerizing transglycosylase
   2 Undecaprenyl-diphospho-N-acetylmuramoyl-(N-acetylglucosamine)-L-ala-D-glu-meso-2,6-diaminopimeloyl-D-ala-D-ala [cytosol] => 2 H+ [cytosol] + 2 Undecaprenyl diphosphate [cytosol] + Two linked disacharide pentapeptide murein units (uncrosslinked, middle of chain) [periplasm]
   Genes: WP_013554507.1 or WP_013554517.1

3. Murein crosslinking transpeptidase 1A:(A2pm->D-ala) (periplasm)
   Two linked disacharide pentapeptide murein units (uncrosslinked, middle of chain) => D-Alanine + Two disacharide linked murein units, pentapeptide crosslinked tetrapeptide (A2pm->D-ala) (middle of chain)  (periplasm)
   Genes: WP_013553900.1

4. Murein D,D-carboxypeptidase (murein5px4p) (periplasm), EC 3.4.16.4
   H2O + Two disacharide linked murein units, pentapeptide crosslinked tetrapeptide (A2pm->D-ala) (middle of chain) => D-Alanine + Two disacharide linked murein units, tetrapeptide corsslinked tetrapeptide (A2pm->D-ala) (middle of chain)  (periplasm)
   Genes: WP_013554937.1

5. Murein crosslinking transpeptidase 1B:(A2pm->A2pm) (periplasm)
   Two linked disacharide pentapeptide murein units (uncrosslinked, middle of chain) => D-Alanyl-D-alanine + Two disacharide linked murein units, pentapeptide corsslinked tripeptide (A2pm->A2pm) (middle of chain)  (periplasm)
   Genes: WP_013553900.1

6. Murein L,D-carboxypeptidase (murein5px3p) (periplasm), EC 3.4.17.13
   H2O + Two disacharide linked murein units, pentapeptide corsslinked tripeptide (A2pm->A2pm) (middle of chain) => D-Alanyl-D-alanine + Two disacharide linked murein units, tripeptide crosslinked tripeptide (A2pm->A2pm) (middle of chain)  (periplasm)

7. Murein D,D-carboxypeptidase (murein5p5p) (periplasm), EC 3.4.16.4
   H2O + Two linked disacharide pentapeptide murein units (uncrosslinked, middle of chain) => D-Alanine + Two linked disacharide pentapeptide and tetrapeptide murein units (uncrosslinked, middle of chain)  (periplasm)
   Genes: WP_013554937.1

8. Murein D,D-carboxypeptidase (murein5p4p) (periplasm), EC 3.4.16.4
   H2O + Two linked disacharide pentapeptide and tetrapeptide murein units (uncrosslinked, middle of chain) => D-Alanine + Two linked disacharide tetrapeptide murein units (uncrosslinked, middle of chain)  (periplasm)
   Genes: WP_013554937.1

9. Murein polymerizing transglycosylase 2 (three linked units)
   Undecaprenyl-diphospho-N-acetylmuramoyl-(N-acetylglucosamine)-L-ala-D-glu-meso-2,6-diaminopimeloyl-D-ala-D-ala [cytosol] + Two linked disacharide pentapeptide murein units (uncrosslinked, middle of chain) [periplasm] => H+ [cytosol] + Undecaprenyl diphosphate [cytosol] + Three linked disacharide pentapeptide murein units (uncrosslinked, middle of chain) [periplasm]

10. Murein crosslinking transpeptidase 1A:(A2pm->D-ala) (periplasm)
   Three linked disacharide pentapeptide murein units (uncrosslinked, middle of chain) => 2 D-Alanine + Three disacharide linked murein units (pentapeptide crosslinked tetrapeptide (A2pm->D-ala) tetrapeptide corsslinked tetrapeptide (A2pm->D-ala)) (middle of chain)  (periplasm)
   Genes: WP_013553900.1

11. Murein D,D-carboxypeptidase (murein5px4px4p) (periplasm), EC 3.4.16.4
   H2O + Three disacharide linked murein units (pentapeptide crosslinked tetrapeptide (A2pm->D-ala) tetrapeptide corsslinked tetrapeptide (A2pm->D-ala)) (middle of chain) => D-Alanine + Three disacharide linked murein units (tetrapeptide crosslinked tetrapeptide (A2pm->D-ala) & tetrapeptide corsslinked tetrapeptide (A2pm->D-ala)) (middle of chain)  (periplasm)
   Genes: WP_013554937.1

Genes: WP_013553900.1, WP_013554937.1, WP_013554507.1, WP_013554517.1